Organism: Povalibacter uvarum. Proteins placed by automatic annotation (unreviewed entries).

Member: ribonucleoside-diphosphate reductase (EC 1.17.4.1). Genes: HNQ60_003062 (A0A841HLS4), HNQ60_003063 (A0A841HQ65)
  a 2'-deoxyribonucleoside 5'-diphosphate + [thioredoxin]-disulfide + H2O = a ribonucleoside 5'-diphosphate + [thioredoxin]-dithiol [RHEA:23252]

Pathway: DNA replication (genetic information processing) in Povalibacter uvarum.
